Menaquinone biosynthesis in Actinobaculum massiliense ACS-171-V-Col2

Class: Quinol/quinone metabolism. Proteins placed by automatic annotation (unreviewed entries).

Sub-pathway: menaquinol from 1,4-dihydroxy-2-naphthoate
Step 1 of 2: 1,4-dihydroxy-2-naphthoate polyprenyltransferase (EC 2.5.1.74). Genes: menA (HMPREF9233_00432, K9F2E3)
  an all-trans-polyprenyl diphosphate + 1,4-dihydroxy-2-naphthoate + H(+) = a 2-demethylmenaquinol + CO2 + diphosphate [RHEA:26478]
Step 2 of 2: demethylmenaquinone methyltransferase (EC 2.1.1.163). Genes: menG (HMPREF9233_00430, K9EG46)
  a 2-demethylmenaquinol + S-adenosyl-L-methionine = a menaquinol + S-adenosyl-L-homocysteine + H(+) [RHEA:42640]
